MapMan bin: Polyamine metabolism > cadaverine biosynthesis > lysine decarboxylase
Species: Helianthus annuus
Database: MapMan bin assignment (PLAZA 5.0)
Identifier: 8.3.1
Parent bin: Polyamine metabolism > cadaverine biosynthesis

Genes assigned to this bin (3):
- HanXRQChr03g0067331
- HanXRQChr03g0067221
- HanXRQChr03g0067391
